Glycerophospholipid metabolism in Kluyveromyces lactis (part 4 of 8)
Subsystem of ecModel_batch_improved (Yeast-Species-GEMs, ec_Kluyveromyces_lactis_GEM), a genome-scale metabolic model of Kluyveromyces lactis. It holds 907 reactions and 36 genes.

370. TAG lipase (1-16:1, 2-18:1, 3-18:1), lipid particle (No2)
   0.00015579 prot_Q6CXK3 [cytoplasm] + pmet_r_3287 [lipid particle] -> H+ [lipid particle] + oleate [lipid particle] + diglyceride (1-16:1, 2-18:1) [lipid particle]
   Genes: Q6CXK3_KLULA

371. TAG lipase (1-16:1, 2-18:1, 3-18:1), lipid particle (No3)
   0.00015579 prot_Q6CX94 [cytoplasm] + pmet_r_3287 [lipid particle] -> H+ [lipid particle] + oleate [lipid particle] + diglyceride (1-16:1, 2-18:1) [lipid particle]
   Genes: Q6CX94_KLULA

372. TAG lipase (1-18:0, 2-18:1, 3-16:0), lipid particle (arm)
   triglyceride (1-18:0, 2-18:1, 3-16:0) + H2O -> pmet_r_3288  (lipid particle)
   Genes: Q6CM48_KLULA or Q6CXK3_KLULA or Q6CX94_KLULA

373. TAG lipase (1-18:0, 2-18:1, 3-16:0), lipid particle (No1)
   0.00015579 prot_Q6CM48 [cytoplasm] + pmet_r_3288 [lipid particle] -> H+ [lipid particle] + palmitate [lipid particle] + diglyceride (1-18:0, 2-18:1) [lipid particle]
   Genes: Q6CM48_KLULA

374. TAG lipase (1-18:0, 2-18:1, 3-16:0), lipid particle (No2)
   0.00015579 prot_Q6CXK3 [cytoplasm] + pmet_r_3288 [lipid particle] -> H+ [lipid particle] + palmitate [lipid particle] + diglyceride (1-18:0, 2-18:1) [lipid particle]
   Genes: Q6CXK3_KLULA

375. TAG lipase (1-18:0, 2-18:1, 3-16:0), lipid particle (No3)
   0.00015579 prot_Q6CX94 [cytoplasm] + pmet_r_3288 [lipid particle] -> H+ [lipid particle] + palmitate [lipid particle] + diglyceride (1-18:0, 2-18:1) [lipid particle]
   Genes: Q6CX94_KLULA

376. TAG lipase (1-18:0, 2-18:1, 3-16:1), lipid particle (arm)
   triglyceride (1-18:0, 2-18:1, 3-16:1) + H2O -> pmet_r_3289  (lipid particle)
   Genes: Q6CM48_KLULA or Q6CXK3_KLULA or Q6CX94_KLULA

377. TAG lipase (1-18:0, 2-18:1, 3-16:1), lipid particle (No1)
   0.00015579 prot_Q6CM48 [cytoplasm] + pmet_r_3289 [lipid particle] -> H+ [lipid particle] + palmitoleate [lipid particle] + diglyceride (1-18:0, 2-18:1) [lipid particle]
   Genes: Q6CM48_KLULA

378. TAG lipase (1-18:0, 2-18:1, 3-16:1), lipid particle (No2)
   0.00015579 prot_Q6CXK3 [cytoplasm] + pmet_r_3289 [lipid particle] -> H+ [lipid particle] + palmitoleate [lipid particle] + diglyceride (1-18:0, 2-18:1) [lipid particle]
   Genes: Q6CXK3_KLULA

379. TAG lipase (1-18:0, 2-18:1, 3-16:1), lipid particle (No3)
   0.00015579 prot_Q6CX94 [cytoplasm] + pmet_r_3289 [lipid particle] -> H+ [lipid particle] + palmitoleate [lipid particle] + diglyceride (1-18:0, 2-18:1) [lipid particle]
   Genes: Q6CX94_KLULA

380. TAG lipase (1-18:0, 2-18:1, 3-18:0), lipid particle (arm)
   triglyceride (1-18:0, 2-18:1, 3-18:0) + H2O -> pmet_r_3290  (lipid particle)
   Genes: Q6CM48_KLULA or Q6CXK3_KLULA or Q6CX94_KLULA

381. TAG lipase (1-18:0, 2-18:1, 3-18:0), lipid particle (No1)
   0.00015579 prot_Q6CM48 [cytoplasm] + pmet_r_3290 [lipid particle] -> H+ [lipid particle] + stearate [lipid particle] + diglyceride (1-18:0, 2-18:1) [lipid particle]
   Genes: Q6CM48_KLULA

382. TAG lipase (1-18:0, 2-18:1, 3-18:0), lipid particle (No2)
   0.00015579 prot_Q6CXK3 [cytoplasm] + pmet_r_3290 [lipid particle] -> H+ [lipid particle] + stearate [lipid particle] + diglyceride (1-18:0, 2-18:1) [lipid particle]
   Genes: Q6CXK3_KLULA

383. TAG lipase (1-18:0, 2-18:1, 3-18:0), lipid particle (No3)
   0.00015579 prot_Q6CX94 [cytoplasm] + pmet_r_3290 [lipid particle] -> H+ [lipid particle] + stearate [lipid particle] + diglyceride (1-18:0, 2-18:1) [lipid particle]
   Genes: Q6CX94_KLULA

384. TAG lipase (1-18:0, 2-18:1, 3-18:1), lipid particle (arm)
   triglyceride (1-18:0, 2-18:1, 3-18:1) + H2O -> pmet_r_3291  (lipid particle)
   Genes: Q6CM48_KLULA or Q6CXK3_KLULA or Q6CX94_KLULA

385. TAG lipase (1-18:0, 2-18:1, 3-18:1), lipid particle (No1)
   0.00015579 prot_Q6CM48 [cytoplasm] + pmet_r_3291 [lipid particle] -> H+ [lipid particle] + oleate [lipid particle] + diglyceride (1-18:0, 2-18:1) [lipid particle]
   Genes: Q6CM48_KLULA

386. TAG lipase (1-18:0, 2-18:1, 3-18:1), lipid particle (No2)
   0.00015579 prot_Q6CXK3 [cytoplasm] + pmet_r_3291 [lipid particle] -> H+ [lipid particle] + oleate [lipid particle] + diglyceride (1-18:0, 2-18:1) [lipid particle]
   Genes: Q6CXK3_KLULA

387. TAG lipase (1-18:0, 2-18:1, 3-18:1), lipid particle (No3)
   0.00015579 prot_Q6CX94 [cytoplasm] + pmet_r_3291 [lipid particle] -> H+ [lipid particle] + oleate [lipid particle] + diglyceride (1-18:0, 2-18:1) [lipid particle]
   Genes: Q6CX94_KLULA

388. TAG lipase (1-18:1, 2-18:1, 3-16:0), lipid particle (arm)
   triglyceride (1-18:1, 2-18:1, 3-16:0) + H2O -> pmet_r_3292  (lipid particle)
   Genes: Q6CM48_KLULA or Q6CXK3_KLULA or Q6CX94_KLULA

389. TAG lipase (1-18:1, 2-18:1, 3-16:0), lipid particle (No1)
   0.00015579 prot_Q6CM48 [cytoplasm] + pmet_r_3292 [lipid particle] -> H+ [lipid particle] + palmitate [lipid particle] + diglyceride (1-18:1, 2-18:1) [lipid particle]
   Genes: Q6CM48_KLULA

390. TAG lipase (1-18:1, 2-18:1, 3-16:0), lipid particle (No2)
   0.00015579 prot_Q6CXK3 [cytoplasm] + pmet_r_3292 [lipid particle] -> H+ [lipid particle] + palmitate [lipid particle] + diglyceride (1-18:1, 2-18:1) [lipid particle]
   Genes: Q6CXK3_KLULA

391. TAG lipase (1-18:1, 2-18:1, 3-16:0), lipid particle (No3)
   0.00015579 prot_Q6CX94 [cytoplasm] + pmet_r_3292 [lipid particle] -> H+ [lipid particle] + palmitate [lipid particle] + diglyceride (1-18:1, 2-18:1) [lipid particle]
   Genes: Q6CX94_KLULA

392. TAG lipase (1-18:1, 2-18:1, 3-16:1), lipid particle (arm)
   triglyceride (1-18:1, 2-18:1, 3-16:1) + H2O -> pmet_r_3293  (lipid particle)
   Genes: Q6CM48_KLULA or Q6CXK3_KLULA or Q6CX94_KLULA

393. TAG lipase (1-18:1, 2-18:1, 3-16:1), lipid particle (No1)
   0.00015579 prot_Q6CM48 [cytoplasm] + pmet_r_3293 [lipid particle] -> H+ [lipid particle] + palmitoleate [lipid particle] + diglyceride (1-18:1, 2-18:1) [lipid particle]
   Genes: Q6CM48_KLULA

394. TAG lipase (1-18:1, 2-18:1, 3-16:1), lipid particle (No2)
   0.00015579 prot_Q6CXK3 [cytoplasm] + pmet_r_3293 [lipid particle] -> H+ [lipid particle] + palmitoleate [lipid particle] + diglyceride (1-18:1, 2-18:1) [lipid particle]
   Genes: Q6CXK3_KLULA

395. TAG lipase (1-18:1, 2-18:1, 3-16:1), lipid particle (No3)
   0.00015579 prot_Q6CX94 [cytoplasm] + pmet_r_3293 [lipid particle] -> H+ [lipid particle] + palmitoleate [lipid particle] + diglyceride (1-18:1, 2-18:1) [lipid particle]
   Genes: Q6CX94_KLULA

396. TAG lipase (1-18:1, 2-18:1, 3-18:0), lipid particle (arm)
   triglyceride (1-18:1, 2-18:1, 3-18:0) + H2O -> pmet_r_3294  (lipid particle)
   Genes: Q6CM48_KLULA or Q6CXK3_KLULA or Q6CX94_KLULA

397. TAG lipase (1-18:1, 2-18:1, 3-18:0), lipid particle (No1)
   0.00015579 prot_Q6CM48 [cytoplasm] + pmet_r_3294 [lipid particle] -> H+ [lipid particle] + stearate [lipid particle] + diglyceride (1-18:1, 2-18:1) [lipid particle]
   Genes: Q6CM48_KLULA

398. TAG lipase (1-18:1, 2-18:1, 3-18:0), lipid particle (No2)
   0.00015579 prot_Q6CXK3 [cytoplasm] + pmet_r_3294 [lipid particle] -> H+ [lipid particle] + stearate [lipid particle] + diglyceride (1-18:1, 2-18:1) [lipid particle]
   Genes: Q6CXK3_KLULA

399. TAG lipase (1-18:1, 2-18:1, 3-18:0), lipid particle (No3)
   0.00015579 prot_Q6CX94 [cytoplasm] + pmet_r_3294 [lipid particle] -> H+ [lipid particle] + stearate [lipid particle] + diglyceride (1-18:1, 2-18:1) [lipid particle]
   Genes: Q6CX94_KLULA

400. TAG lipase (1-18:1, 2-18:1, 3-18:1), lipid particle (arm)
   triglyceride (1-18:1, 2-18:1, 3-18:1) + H2O -> pmet_r_3295  (lipid particle)
   Genes: Q6CM48_KLULA or Q6CXK3_KLULA or Q6CX94_KLULA

401. TAG lipase (1-18:1, 2-18:1, 3-18:1), lipid particle (No1)
   0.00015579 prot_Q6CM48 [cytoplasm] + pmet_r_3295 [lipid particle] -> H+ [lipid particle] + oleate [lipid particle] + diglyceride (1-18:1, 2-18:1) [lipid particle]
   Genes: Q6CM48_KLULA

402. TAG lipase (1-18:1, 2-18:1, 3-18:1), lipid particle (No2)
   0.00015579 prot_Q6CXK3 [cytoplasm] + pmet_r_3295 [lipid particle] -> H+ [lipid particle] + oleate [lipid particle] + diglyceride (1-18:1, 2-18:1) [lipid particle]
   Genes: Q6CXK3_KLULA

403. TAG lipase (1-18:1, 2-18:1, 3-18:1), lipid particle (No3)
   0.00015579 prot_Q6CX94 [cytoplasm] + pmet_r_3295 [lipid particle] -> H+ [lipid particle] + oleate [lipid particle] + diglyceride (1-18:1, 2-18:1) [lipid particle]
   Genes: Q6CX94_KLULA

404. PC phospholipase A2 (1-16:0, 2-16:1), lipid particle (No1)
   H2O [lipid particle] + phosphatidylcholine (1-16:0, 2-16:1) [lipid particle] + 0.00015579 prot_Q6CXK3 [cytoplasm] -> H+ [lipid particle] + palmitoleate [lipid particle] + 1-acylglycerophosphocholine (16:0) [lipid particle]
   Genes: Q6CXK3_KLULA

405. PC phospholipase A2 (1-16:1, 2-16:1), lipid particle (No1)
   H2O [lipid particle] + phosphatidylcholine (1-16:1, 2-16:1) [lipid particle] + 0.00015579 prot_Q6CXK3 [cytoplasm] -> H+ [lipid particle] + palmitoleate [lipid particle] + 1-acylglycerophosphocholine (16:1) [lipid particle]
   Genes: Q6CXK3_KLULA

406. PC phospholipase A2 (1-18:0, 2-16:1), lipid particle (No1)
   H2O [lipid particle] + phosphatidylcholine (1-18:0, 2-16:1) [lipid particle] + 0.00015579 prot_Q6CXK3 [cytoplasm] -> H+ [lipid particle] + palmitoleate [lipid particle] + 1-acylglycerophosphocholine (18:0) [lipid particle]
   Genes: Q6CXK3_KLULA

407. PC phospholipase A2 (1-18:1, 2-16:1), lipid particle (No1)
   H2O [lipid particle] + phosphatidylcholine (1-18:1, 2-16:1) [lipid particle] + 0.00015579 prot_Q6CXK3 [cytoplasm] -> H+ [lipid particle] + palmitoleate [lipid particle] + 1-acylglycerophosphocholine (18:1) [lipid particle]
   Genes: Q6CXK3_KLULA

408. PC phospholipase A2 (1-16:0, 2-18:1), lipid particle (No1)
   H2O [lipid particle] + phosphatidylcholine (1-16:0, 2-18:1) [lipid particle] + 0.00015579 prot_Q6CXK3 [cytoplasm] -> H+ [lipid particle] + oleate [lipid particle] + 1-acylglycerophosphocholine (16:0) [lipid particle]
   Genes: Q6CXK3_KLULA

409. PC phospholipase A2 (1-16:1, 2-18:1), lipid particle (No1)
   H2O [lipid particle] + phosphatidylcholine (1-16:1, 2-18:1) [lipid particle] + 0.00015579 prot_Q6CXK3 [cytoplasm] -> H+ [lipid particle] + oleate [lipid particle] + 1-acylglycerophosphocholine (16:1) [lipid particle]
   Genes: Q6CXK3_KLULA

410. PC phospholipase A2 (1-18:0, 2-18:1), lipid particle (No1)
   H2O [lipid particle] + phosphatidylcholine (1-18:0, 2-18:1) [lipid particle] + 0.00015579 prot_Q6CXK3 [cytoplasm] -> H+ [lipid particle] + oleate [lipid particle] + 1-acylglycerophosphocholine (18:0) [lipid particle]
   Genes: Q6CXK3_KLULA

411. PC phospholipase A2 (1-18:1, 2-18:1), lipid particle (No1)
   H2O [lipid particle] + phosphatidylcholine (1-18:1, 2-18:1) [lipid particle] + 0.00015579 prot_Q6CXK3 [cytoplasm] -> H+ [lipid particle] + oleate [lipid particle] + 1-acylglycerophosphocholine (18:1) [lipid particle]
   Genes: Q6CXK3_KLULA

412. PE phospholipase A2 (1-16:0, 2-16:1), lipid particle (No1)
   H2O [lipid particle] + phosphatidylethanolamine (1-16:0, 2-16:1) [lipid particle] + 0.00015579 prot_Q6CXK3 [cytoplasm] -> H+ [lipid particle] + palmitoleate [lipid particle] + 1-acylglycerophosphoethanolamine (16:0) [lipid particle]
   Genes: Q6CXK3_KLULA

413. PE phospholipase A2 (1-16:1, 2-16:1), lipid particle (No1)
   H2O [lipid particle] + phosphatidylethanolamine (1-16:1, 2-16:1) [lipid particle] + 0.00015579 prot_Q6CXK3 [cytoplasm] -> H+ [lipid particle] + palmitoleate [lipid particle] + 1-acylglycerophosphoethanolamine (16:1) [lipid particle]
   Genes: Q6CXK3_KLULA

414. PE phospholipase A2 (1-18:0, 2-16:1), lipid particle (No1)
   H2O [lipid particle] + phosphatidylethanolamine (1-18:0, 2-16:1) [lipid particle] + 0.00015579 prot_Q6CXK3 [cytoplasm] -> H+ [lipid particle] + palmitoleate [lipid particle] + 1-acylglycerophosphoethanolamine (18:0) [lipid particle]
   Genes: Q6CXK3_KLULA

415. PE phospholipase A2 (1-18:1, 2-16:1), lipid particle (No1)
   H2O [lipid particle] + phosphatidylethanolamine (1-18:1, 2-16:1) [lipid particle] + 0.00015579 prot_Q6CXK3 [cytoplasm] -> H+ [lipid particle] + palmitoleate [lipid particle] + 1-acylglycerophosphoethanolamine (18:1) [lipid particle]
   Genes: Q6CXK3_KLULA

416. PE phospholipase A2 (1-16:0, 2-18:1), lipid particle (No1)
   H2O [lipid particle] + phosphatidylethanolamine (1-16:0, 2-18:1) [lipid particle] + 0.00015579 prot_Q6CXK3 [cytoplasm] -> H+ [lipid particle] + oleate [lipid particle] + 1-acylglycerophosphoethanolamine (16:0) [lipid particle]
   Genes: Q6CXK3_KLULA

417. PE phospholipase A2 (1-16:1, 2-18:1), lipid particle (No1)
   H2O [lipid particle] + phosphatidylethanolamine (1-16:1, 2-18:1) [lipid particle] + 0.00015579 prot_Q6CXK3 [cytoplasm] -> H+ [lipid particle] + oleate [lipid particle] + 1-acylglycerophosphoethanolamine (16:1) [lipid particle]
   Genes: Q6CXK3_KLULA

418. PE phospholipase A2 (1-18:0, 2-18:1), lipid particle (No1)
   H2O [lipid particle] + phosphatidylethanolamine (1-18:0, 2-18:1) [lipid particle] + 0.00015579 prot_Q6CXK3 [cytoplasm] -> H+ [lipid particle] + oleate [lipid particle] + 1-acylglycerophosphoethanolamine (18:0) [lipid particle]
   Genes: Q6CXK3_KLULA

419. PE phospholipase A2 (1-18:1, 2-18:1), lipid particle (No1)
   H2O [lipid particle] + phosphatidylethanolamine (1-18:1, 2-18:1) [lipid particle] + 0.00015579 prot_Q6CXK3 [cytoplasm] -> H+ [lipid particle] + oleate [lipid particle] + 1-acylglycerophosphoethanolamine (18:1) [lipid particle]
   Genes: Q6CXK3_KLULA

420. PGP phosphatase (1-16:0, 2-16:1), mitochondrial membrane, EC 3.1.3.27
   3-(3-sn-phosphatidyl)-sn-glycerol 1-phosphate (1-16:0, 2-16:1) + H2O -> phosphatidylglycerol (1-16:0, 2-16:1) + phosphate  (mitochondrial membrane)
   Genes: Q6CMZ0_KLULA

421. CL synthase (1-16:0, 2-16:1, 3-16:0, 4-16:1), mitochondrial membrane, EC 2.7.8.41
   CDP-diacylglycerol (1-16:0, 2-16:1) + phosphatidylglycerol (1-16:0, 2-16:1) -> H+ + CMP + cardiolipin (1-16:0, 2-16:1, 3-16:0, 4-16:1)  (mitochondrial membrane)
   Genes: Q6CL81_KLULA

422. CL (1-16:0, 2-16:1, 3-16:0, 4-16:1) phospholipase (1-position), mitochondrial membrane, EC 3.5.1.-
   H2O + cardiolipin (1-16:0, 2-16:1, 3-16:0, 4-16:1) -> H+ + monolysocardiolipin (2-16:1, 3-16:0, 4-16:1) + palmitate  (mitochondrial membrane)
   Genes: Q6CVD3_KLULA

423. MLCL (2-16:1, 3-16:0, 4-16:1):PC (1-16:0, 2-16:1) acyltransferase, mitochondrial membrane, EC 2.3.1.23
   monolysocardiolipin (2-16:1, 3-16:0, 4-16:1) + phosphatidylcholine (1-16:0, 2-16:1) -> cardiolipin (1-16:1, 2-16:1, 3-16:0, 4-16:1) + 1-acylglycerophosphocholine (16:0)  (mitochondrial membrane)
   Genes: Q6CVM2_KLULA

424. CL (1-16:1, 2-16:1, 3-16:0, 4-16:1) phospholipase (3-position), mitochondrial membrane, EC 3.5.1.-
   H2O + cardiolipin (1-16:1, 2-16:1, 3-16:0, 4-16:1) -> H+ + palmitate + monolysocardiolipin (1-16:1, 2-16:1, 4-16:1)  (mitochondrial membrane)
   Genes: Q6CVD3_KLULA

425. MLCL (1-16:1, 2-16:1, 4-16:1):PC (1-16:0, 2-16:1) acyltransferase, mitochondrial membrane, EC 2.3.1.23
   monolysocardiolipin (1-16:1, 2-16:1, 4-16:1) + phosphatidylcholine (1-16:0, 2-16:1) -> cardiolipin (1-16:1, 2-16:1, 3-16:1, 4-16:1) + 1-acylglycerophosphocholine (16:0)  (mitochondrial membrane)
   Genes: Q6CVM2_KLULA

426. MLCL (2-16:1, 3-16:1, 4-16:1):PC (1-16:0, 2-16:1) acyltransferase, mitochondrial membrane (reversible), EC 2.3.1.23
   cardiolipin (1-16:1, 2-16:1, 3-16:1, 4-16:1) + 1-acylglycerophosphocholine (16:0) -> monolysocardiolipin (2-16:1, 3-16:1, 4-16:1) + phosphatidylcholine (1-16:0, 2-16:1)  (mitochondrial membrane)
   Genes: Q6CVM2_KLULA

427. MLCL (2-16:1, 3-16:1, 4-16:1):PC (1-16:0, 2-16:1) acyltransferase, mitochondrial membrane, EC 2.3.1.23
   monolysocardiolipin (2-16:1, 3-16:1, 4-16:1) + phosphatidylcholine (1-16:0, 2-16:1) -> cardiolipin (1-16:1, 2-16:1, 3-16:1, 4-16:1) + 1-acylglycerophosphocholine (16:0)  (mitochondrial membrane)
   Genes: Q6CVM2_KLULA

428. MLCL (2-16:1, 3-16:1, 4-16:1):PC (1-16:1, 2-16:1) acyltransferase, mitochondrial membrane (reversible), EC 2.3.1.23
   cardiolipin (1-16:1, 2-16:1, 3-16:1, 4-16:1) + 1-acylglycerophosphocholine (16:1) -> monolysocardiolipin (2-16:1, 3-16:1, 4-16:1) + phosphatidylcholine (1-16:1, 2-16:1)  (mitochondrial membrane)
   Genes: Q6CVM2_KLULA

429. MLCL (2-16:1, 3-16:1, 4-16:1):PC (1-16:1, 2-16:1) acyltransferase, mitochondrial membrane, EC 2.3.1.23
   monolysocardiolipin (2-16:1, 3-16:1, 4-16:1) + phosphatidylcholine (1-16:1, 2-16:1) -> cardiolipin (1-16:1, 2-16:1, 3-16:1, 4-16:1) + 1-acylglycerophosphocholine (16:1)  (mitochondrial membrane)
   Genes: Q6CVM2_KLULA

430. MLCL (2-16:1, 3-16:1, 4-16:1):PC (1-18:0, 2-16:1) acyltransferase, mitochondrial membrane (reversible), EC 2.3.1.23
   cardiolipin (1-16:1, 2-16:1, 3-16:1, 4-16:1) + 1-acylglycerophosphocholine (18:0) -> monolysocardiolipin (2-16:1, 3-16:1, 4-16:1) + phosphatidylcholine (1-18:0, 2-16:1)  (mitochondrial membrane)
   Genes: Q6CVM2_KLULA

431. MLCL (2-16:1, 3-16:1, 4-16:1):PC (1-18:0, 2-16:1) acyltransferase, mitochondrial membrane, EC 2.3.1.23
   monolysocardiolipin (2-16:1, 3-16:1, 4-16:1) + phosphatidylcholine (1-18:0, 2-16:1) -> cardiolipin (1-16:1, 2-16:1, 3-16:1, 4-16:1) + 1-acylglycerophosphocholine (18:0)  (mitochondrial membrane)
   Genes: Q6CVM2_KLULA

432. MLCL (2-16:1, 3-16:1, 4-16:1):PC (1-18:1, 2-16:1) acyltransferase, mitochondrial membrane (reversible), EC 2.3.1.23
   cardiolipin (1-16:1, 2-16:1, 3-16:1, 4-16:1) + 1-acylglycerophosphocholine (18:1) -> monolysocardiolipin (2-16:1, 3-16:1, 4-16:1) + phosphatidylcholine (1-18:1, 2-16:1)  (mitochondrial membrane)
   Genes: Q6CVM2_KLULA

433. MLCL (2-16:1, 3-16:1, 4-16:1):PC (1-18:1, 2-16:1) acyltransferase, mitochondrial membrane, EC 2.3.1.23
   monolysocardiolipin (2-16:1, 3-16:1, 4-16:1) + phosphatidylcholine (1-18:1, 2-16:1) -> cardiolipin (1-16:1, 2-16:1, 3-16:1, 4-16:1) + 1-acylglycerophosphocholine (18:1)  (mitochondrial membrane)
   Genes: Q6CVM2_KLULA

434. MLCL (1-16:1, 2-16:1, 4-16:1):PC (1-16:0, 2-16:1) acyltransferase, mitochondrial membrane (reversible), EC 2.3.1.23
   cardiolipin (1-16:1, 2-16:1, 3-16:1, 4-16:1) + 1-acylglycerophosphocholine (16:0) -> monolysocardiolipin (1-16:1, 2-16:1, 4-16:1) + phosphatidylcholine (1-16:0, 2-16:1)  (mitochondrial membrane)
   Genes: Q6CVM2_KLULA

435. MLCL (1-16:1, 2-16:1, 4-16:1):PC (1-16:1, 2-16:1) acyltransferase, mitochondrial membrane, EC 2.3.1.23
   monolysocardiolipin (1-16:1, 2-16:1, 4-16:1) + phosphatidylcholine (1-16:1, 2-16:1) -> cardiolipin (1-16:1, 2-16:1, 3-16:1, 4-16:1) + 1-acylglycerophosphocholine (16:1)  (mitochondrial membrane)
   Genes: Q6CVM2_KLULA

436. MLCL (1-16:1, 2-16:1, 4-16:1):PC (1-16:1, 2-16:1) acyltransferase, mitochondrial membrane (reversible), EC 2.3.1.23
   cardiolipin (1-16:1, 2-16:1, 3-16:1, 4-16:1) + 1-acylglycerophosphocholine (16:1) -> monolysocardiolipin (1-16:1, 2-16:1, 4-16:1) + phosphatidylcholine (1-16:1, 2-16:1)  (mitochondrial membrane)
   Genes: Q6CVM2_KLULA

437. MLCL (1-16:1, 2-16:1, 4-16:1):PC (1-18:0, 2-16:1) acyltransferase, mitochondrial membrane, EC 2.3.1.23
   monolysocardiolipin (1-16:1, 2-16:1, 4-16:1) + phosphatidylcholine (1-18:0, 2-16:1) -> cardiolipin (1-16:1, 2-16:1, 3-16:1, 4-16:1) + 1-acylglycerophosphocholine (18:0)  (mitochondrial membrane)
   Genes: Q6CVM2_KLULA

438. MLCL (1-16:1, 2-16:1, 4-16:1):PC (1-18:0, 2-16:1) acyltransferase, mitochondrial membrane (reversible), EC 2.3.1.23
   cardiolipin (1-16:1, 2-16:1, 3-16:1, 4-16:1) + 1-acylglycerophosphocholine (18:0) -> monolysocardiolipin (1-16:1, 2-16:1, 4-16:1) + phosphatidylcholine (1-18:0, 2-16:1)  (mitochondrial membrane)
   Genes: Q6CVM2_KLULA

439. MLCL (1-16:1, 2-16:1, 4-16:1):PC (1-18:1, 2-16:1) acyltransferase, mitochondrial membrane, EC 2.3.1.23
   monolysocardiolipin (1-16:1, 2-16:1, 4-16:1) + phosphatidylcholine (1-18:1, 2-16:1) -> cardiolipin (1-16:1, 2-16:1, 3-16:1, 4-16:1) + 1-acylglycerophosphocholine (18:1)  (mitochondrial membrane)
   Genes: Q6CVM2_KLULA

440. MLCL (1-16:1, 2-16:1, 4-16:1):PC (1-18:1, 2-16:1) acyltransferase, mitochondrial membrane (reversible), EC 2.3.1.23
   cardiolipin (1-16:1, 2-16:1, 3-16:1, 4-16:1) + 1-acylglycerophosphocholine (18:1) -> monolysocardiolipin (1-16:1, 2-16:1, 4-16:1) + phosphatidylcholine (1-18:1, 2-16:1)  (mitochondrial membrane)
   Genes: Q6CVM2_KLULA

441. MLCL (1-16:1, 2-16:1, 4-16:1):PC (1-16:0, 2-18:1) acyltransferase, mitochondrial membrane, EC 2.3.1.23
   monolysocardiolipin (1-16:1, 2-16:1, 4-16:1) + phosphatidylcholine (1-16:0, 2-18:1) -> cardiolipin (1-16:1, 2-16:1, 3-18:1, 4-16:1) + 1-acylglycerophosphocholine (16:0)  (mitochondrial membrane)
   Genes: Q6CVM2_KLULA

442. MLCL (2-16:1, 3-18:1, 4-16:1):PC (1-16:0, 2-16:1) acyltransferase, mitochondrial membrane (reversible), EC 2.3.1.23
   cardiolipin (1-16:1, 2-16:1, 3-18:1, 4-16:1) + 1-acylglycerophosphocholine (16:0) -> monolysocardiolipin (2-16:1, 3-18:1, 4-16:1) + phosphatidylcholine (1-16:0, 2-16:1)  (mitochondrial membrane)
   Genes: Q6CVM2_KLULA

443. MLCL (2-16:1, 3-18:1, 4-16:1):PC (1-16:0, 2-16:1) acyltransferase, mitochondrial membrane, EC 2.3.1.23
   monolysocardiolipin (2-16:1, 3-18:1, 4-16:1) + phosphatidylcholine (1-16:0, 2-16:1) -> cardiolipin (1-16:1, 2-16:1, 3-18:1, 4-16:1) + 1-acylglycerophosphocholine (16:0)  (mitochondrial membrane)
   Genes: Q6CVM2_KLULA

444. MLCL (2-16:1, 3-18:1, 4-16:1):PC (1-16:1, 2-16:1) acyltransferase, mitochondrial membrane (reversible), EC 2.3.1.23
   cardiolipin (1-16:1, 2-16:1, 3-18:1, 4-16:1) + 1-acylglycerophosphocholine (16:1) -> monolysocardiolipin (2-16:1, 3-18:1, 4-16:1) + phosphatidylcholine (1-16:1, 2-16:1)  (mitochondrial membrane)
   Genes: Q6CVM2_KLULA

445. MLCL (2-16:1, 3-18:1, 4-16:1):PC (1-16:1, 2-16:1) acyltransferase, mitochondrial membrane, EC 2.3.1.23
   monolysocardiolipin (2-16:1, 3-18:1, 4-16:1) + phosphatidylcholine (1-16:1, 2-16:1) -> cardiolipin (1-16:1, 2-16:1, 3-18:1, 4-16:1) + 1-acylglycerophosphocholine (16:1)  (mitochondrial membrane)
   Genes: Q6CVM2_KLULA

446. MLCL (2-16:1, 3-18:1, 4-16:1):PC (1-18:0, 2-16:1) acyltransferase, mitochondrial membrane (reversible), EC 2.3.1.23
   cardiolipin (1-16:1, 2-16:1, 3-18:1, 4-16:1) + 1-acylglycerophosphocholine (18:0) -> monolysocardiolipin (2-16:1, 3-18:1, 4-16:1) + phosphatidylcholine (1-18:0, 2-16:1)  (mitochondrial membrane)
   Genes: Q6CVM2_KLULA

447. MLCL (2-16:1, 3-18:1, 4-16:1):PC (1-18:0, 2-16:1) acyltransferase, mitochondrial membrane, EC 2.3.1.23
   monolysocardiolipin (2-16:1, 3-18:1, 4-16:1) + phosphatidylcholine (1-18:0, 2-16:1) -> cardiolipin (1-16:1, 2-16:1, 3-18:1, 4-16:1) + 1-acylglycerophosphocholine (18:0)  (mitochondrial membrane)
   Genes: Q6CVM2_KLULA

448. MLCL (2-16:1, 3-18:1, 4-16:1):PC (1-18:1, 2-16:1) acyltransferase, mitochondrial membrane (reversible), EC 2.3.1.23
   cardiolipin (1-16:1, 2-16:1, 3-18:1, 4-16:1) + 1-acylglycerophosphocholine (18:1) -> monolysocardiolipin (2-16:1, 3-18:1, 4-16:1) + phosphatidylcholine (1-18:1, 2-16:1)  (mitochondrial membrane)
   Genes: Q6CVM2_KLULA

449. MLCL (2-16:1, 3-18:1, 4-16:1):PC (1-18:1, 2-16:1) acyltransferase, mitochondrial membrane, EC 2.3.1.23
   monolysocardiolipin (2-16:1, 3-18:1, 4-16:1) + phosphatidylcholine (1-18:1, 2-16:1) -> cardiolipin (1-16:1, 2-16:1, 3-18:1, 4-16:1) + 1-acylglycerophosphocholine (18:1)  (mitochondrial membrane)
   Genes: Q6CVM2_KLULA

450. MLCL (1-16:1, 2-16:1, 4-16:1):PC (1-16:0, 2-18:1) acyltransferase, mitochondrial membrane (reversible), EC 2.3.1.23
   cardiolipin (1-16:1, 2-16:1, 3-18:1, 4-16:1) + 1-acylglycerophosphocholine (16:0) -> monolysocardiolipin (1-16:1, 2-16:1, 4-16:1) + phosphatidylcholine (1-16:0, 2-18:1)  (mitochondrial membrane)
   Genes: Q6CVM2_KLULA

451. MLCL (1-16:1, 2-16:1, 4-16:1):PC (1-16:1, 2-18:1) acyltransferase, mitochondrial membrane, EC 2.3.1.23
   monolysocardiolipin (1-16:1, 2-16:1, 4-16:1) + phosphatidylcholine (1-16:1, 2-18:1) -> cardiolipin (1-16:1, 2-16:1, 3-18:1, 4-16:1) + 1-acylglycerophosphocholine (16:1)  (mitochondrial membrane)
   Genes: Q6CVM2_KLULA

452. MLCL (1-16:1, 2-16:1, 4-16:1):PC (1-16:1, 2-18:1) acyltransferase, mitochondrial membrane (reversible), EC 2.3.1.23
   cardiolipin (1-16:1, 2-16:1, 3-18:1, 4-16:1) + 1-acylglycerophosphocholine (16:1) -> monolysocardiolipin (1-16:1, 2-16:1, 4-16:1) + phosphatidylcholine (1-16:1, 2-18:1)  (mitochondrial membrane)
   Genes: Q6CVM2_KLULA

453. MLCL (1-16:1, 2-16:1, 4-16:1):PC (1-18:0, 2-18:1) acyltransferase, mitochondrial membrane, EC 2.3.1.23
   monolysocardiolipin (1-16:1, 2-16:1, 4-16:1) + phosphatidylcholine (1-18:0, 2-18:1) -> cardiolipin (1-16:1, 2-16:1, 3-18:1, 4-16:1) + 1-acylglycerophosphocholine (18:0)  (mitochondrial membrane)
   Genes: Q6CVM2_KLULA

454. MLCL (1-16:1, 2-16:1, 4-16:1):PC (1-18:0, 2-18:1) acyltransferase, mitochondrial membrane (reversible), EC 2.3.1.23
   cardiolipin (1-16:1, 2-16:1, 3-18:1, 4-16:1) + 1-acylglycerophosphocholine (18:0) -> monolysocardiolipin (1-16:1, 2-16:1, 4-16:1) + phosphatidylcholine (1-18:0, 2-18:1)  (mitochondrial membrane)
   Genes: Q6CVM2_KLULA

455. MLCL (1-16:1, 2-16:1, 4-16:1):PC (1-18:1, 2-18:1) acyltransferase, mitochondrial membrane, EC 2.3.1.23
   monolysocardiolipin (1-16:1, 2-16:1, 4-16:1) + phosphatidylcholine (1-18:1, 2-18:1) -> cardiolipin (1-16:1, 2-16:1, 3-18:1, 4-16:1) + 1-acylglycerophosphocholine (18:1)  (mitochondrial membrane)
   Genes: Q6CVM2_KLULA

456. MLCL (1-16:1, 2-16:1, 4-16:1):PC (1-18:1, 2-18:1) acyltransferase, mitochondrial membrane (reversible), EC 2.3.1.23
   cardiolipin (1-16:1, 2-16:1, 3-18:1, 4-16:1) + 1-acylglycerophosphocholine (18:1) -> monolysocardiolipin (1-16:1, 2-16:1, 4-16:1) + phosphatidylcholine (1-18:1, 2-18:1)  (mitochondrial membrane)
   Genes: Q6CVM2_KLULA

457. MLCL (2-16:1, 3-16:0, 4-16:1):PC (1-18:1, 2-18:1) acyltransferase, mitochondrial membrane, EC 2.3.1.23
   monolysocardiolipin (2-16:1, 3-16:0, 4-16:1) + phosphatidylcholine (1-18:1, 2-18:1) -> cardiolipin (1-18:1, 2-16:1, 3-16:0, 4-16:1) + 1-acylglycerophosphocholine (18:1)  (mitochondrial membrane)
   Genes: Q6CVM2_KLULA

458. CL (1-18:1, 2-16:1, 3-16:0, 4-16:1) phospholipase (3-position), mitochondrial membrane, EC 3.5.1.-
   H2O + cardiolipin (1-18:1, 2-16:1, 3-16:0, 4-16:1) -> H+ + palmitate + monolysocardiolipin (1-18:1, 2-16:1, 4-16:1)  (mitochondrial membrane)
   Genes: Q6CVD3_KLULA

459. MLCL (1-18:1, 2-16:1, 4-16:1):PC (1-16:0, 2-16:1) acyltransferase, mitochondrial membrane, EC 2.3.1.23
   monolysocardiolipin (1-18:1, 2-16:1, 4-16:1) + phosphatidylcholine (1-16:0, 2-16:1) -> cardiolipin (1-18:1, 2-16:1, 3-16:1, 4-16:1) + 1-acylglycerophosphocholine (16:0)  (mitochondrial membrane)
   Genes: Q6CVM2_KLULA

460. MLCL (2-16:1, 3-16:1, 4-16:1):PC (1-16:0, 2-18:1) acyltransferase, mitochondrial membrane (reversible), EC 2.3.1.23
   cardiolipin (1-18:1, 2-16:1, 3-16:1, 4-16:1) + 1-acylglycerophosphocholine (16:0) -> monolysocardiolipin (2-16:1, 3-16:1, 4-16:1) + phosphatidylcholine (1-16:0, 2-18:1)  (mitochondrial membrane)
   Genes: Q6CVM2_KLULA

461. MLCL (2-16:1, 3-16:1, 4-16:1):PC (1-16:0, 2-18:1) acyltransferase, mitochondrial membrane, EC 2.3.1.23
   monolysocardiolipin (2-16:1, 3-16:1, 4-16:1) + phosphatidylcholine (1-16:0, 2-18:1) -> cardiolipin (1-18:1, 2-16:1, 3-16:1, 4-16:1) + 1-acylglycerophosphocholine (16:0)  (mitochondrial membrane)
   Genes: Q6CVM2_KLULA

462. MLCL (2-16:1, 3-16:1, 4-16:1):PC (1-16:1, 2-18:1) acyltransferase, mitochondrial membrane (reversible), EC 2.3.1.23
   cardiolipin (1-18:1, 2-16:1, 3-16:1, 4-16:1) + 1-acylglycerophosphocholine (16:1) -> monolysocardiolipin (2-16:1, 3-16:1, 4-16:1) + phosphatidylcholine (1-16:1, 2-18:1)  (mitochondrial membrane)
   Genes: Q6CVM2_KLULA

463. MLCL (2-16:1, 3-16:1, 4-16:1):PC (1-16:1, 2-18:1) acyltransferase, mitochondrial membrane, EC 2.3.1.23
   monolysocardiolipin (2-16:1, 3-16:1, 4-16:1) + phosphatidylcholine (1-16:1, 2-18:1) -> cardiolipin (1-18:1, 2-16:1, 3-16:1, 4-16:1) + 1-acylglycerophosphocholine (16:1)  (mitochondrial membrane)
   Genes: Q6CVM2_KLULA

464. MLCL (2-16:1, 3-16:1, 4-16:1):PC (1-18:0, 2-18:1) acyltransferase, mitochondrial membrane (reversible), EC 2.3.1.23
   cardiolipin (1-18:1, 2-16:1, 3-16:1, 4-16:1) + 1-acylglycerophosphocholine (18:0) -> monolysocardiolipin (2-16:1, 3-16:1, 4-16:1) + phosphatidylcholine (1-18:0, 2-18:1)  (mitochondrial membrane)
   Genes: Q6CVM2_KLULA

465. MLCL (2-16:1, 3-16:1, 4-16:1):PC (1-18:0, 2-18:1) acyltransferase, mitochondrial membrane, EC 2.3.1.23
   monolysocardiolipin (2-16:1, 3-16:1, 4-16:1) + phosphatidylcholine (1-18:0, 2-18:1) -> cardiolipin (1-18:1, 2-16:1, 3-16:1, 4-16:1) + 1-acylglycerophosphocholine (18:0)  (mitochondrial membrane)
   Genes: Q6CVM2_KLULA

466. MLCL (2-16:1, 3-16:1, 4-16:1):PC (1-18:1, 2-18:1) acyltransferase, mitochondrial membrane (reversible), EC 2.3.1.23
   cardiolipin (1-18:1, 2-16:1, 3-16:1, 4-16:1) + 1-acylglycerophosphocholine (18:1) -> monolysocardiolipin (2-16:1, 3-16:1, 4-16:1) + phosphatidylcholine (1-18:1, 2-18:1)  (mitochondrial membrane)
   Genes: Q6CVM2_KLULA

467. MLCL (2-16:1, 3-16:1, 4-16:1):PC (1-18:1, 2-18:1) acyltransferase, mitochondrial membrane, EC 2.3.1.23
   monolysocardiolipin (2-16:1, 3-16:1, 4-16:1) + phosphatidylcholine (1-18:1, 2-18:1) -> cardiolipin (1-18:1, 2-16:1, 3-16:1, 4-16:1) + 1-acylglycerophosphocholine (18:1)  (mitochondrial membrane)
   Genes: Q6CVM2_KLULA

468. MLCL (1-18:1, 2-16:1, 4-16:1):PC (1-16:0, 2-16:1) acyltransferase, mitochondrial membrane (reversible), EC 2.3.1.23
   cardiolipin (1-18:1, 2-16:1, 3-16:1, 4-16:1) + 1-acylglycerophosphocholine (16:0) -> monolysocardiolipin (1-18:1, 2-16:1, 4-16:1) + phosphatidylcholine (1-16:0, 2-16:1)  (mitochondrial membrane)
   Genes: Q6CVM2_KLULA

469. MLCL (1-18:1, 2-16:1, 4-16:1):PC (1-16:1, 2-16:1) acyltransferase, mitochondrial membrane, EC 2.3.1.23
   monolysocardiolipin (1-18:1, 2-16:1, 4-16:1) + phosphatidylcholine (1-16:1, 2-16:1) -> cardiolipin (1-18:1, 2-16:1, 3-16:1, 4-16:1) + 1-acylglycerophosphocholine (16:1)  (mitochondrial membrane)
   Genes: Q6CVM2_KLULA

470. MLCL (1-18:1, 2-16:1, 4-16:1):PC (1-16:1, 2-16:1) acyltransferase, mitochondrial membrane (reversible), EC 2.3.1.23
   cardiolipin (1-18:1, 2-16:1, 3-16:1, 4-16:1) + 1-acylglycerophosphocholine (16:1) -> monolysocardiolipin (1-18:1, 2-16:1, 4-16:1) + phosphatidylcholine (1-16:1, 2-16:1)  (mitochondrial membrane)
   Genes: Q6CVM2_KLULA

471. MLCL (1-18:1, 2-16:1, 4-16:1):PC (1-18:0, 2-16:1) acyltransferase, mitochondrial membrane, EC 2.3.1.23
   monolysocardiolipin (1-18:1, 2-16:1, 4-16:1) + phosphatidylcholine (1-18:0, 2-16:1) -> cardiolipin (1-18:1, 2-16:1, 3-16:1, 4-16:1) + 1-acylglycerophosphocholine (18:0)  (mitochondrial membrane)
   Genes: Q6CVM2_KLULA

472. MLCL (1-18:1, 2-16:1, 4-16:1):PC (1-18:0, 2-16:1) acyltransferase, mitochondrial membrane (reversible), EC 2.3.1.23
   cardiolipin (1-18:1, 2-16:1, 3-16:1, 4-16:1) + 1-acylglycerophosphocholine (18:0) -> monolysocardiolipin (1-18:1, 2-16:1, 4-16:1) + phosphatidylcholine (1-18:0, 2-16:1)  (mitochondrial membrane)
   Genes: Q6CVM2_KLULA

473. MLCL (1-18:1, 2-16:1, 4-16:1):PC (1-18:1, 2-16:1) acyltransferase, mitochondrial membrane, EC 2.3.1.23
   monolysocardiolipin (1-18:1, 2-16:1, 4-16:1) + phosphatidylcholine (1-18:1, 2-16:1) -> cardiolipin (1-18:1, 2-16:1, 3-16:1, 4-16:1) + 1-acylglycerophosphocholine (18:1)  (mitochondrial membrane)
   Genes: Q6CVM2_KLULA

474. MLCL (1-18:1, 2-16:1, 4-16:1):PC (1-18:1, 2-16:1) acyltransferase, mitochondrial membrane (reversible), EC 2.3.1.23
   cardiolipin (1-18:1, 2-16:1, 3-16:1, 4-16:1) + 1-acylglycerophosphocholine (18:1) -> monolysocardiolipin (1-18:1, 2-16:1, 4-16:1) + phosphatidylcholine (1-18:1, 2-16:1)  (mitochondrial membrane)
   Genes: Q6CVM2_KLULA

475. MLCL (1-18:1, 2-16:1, 4-16:1):PC (1-16:0, 2-18:1) acyltransferase, mitochondrial membrane, EC 2.3.1.23
   monolysocardiolipin (1-18:1, 2-16:1, 4-16:1) + phosphatidylcholine (1-16:0, 2-18:1) -> cardiolipin (1-18:1, 2-16:1, 3-18:1, 4-16:1) + 1-acylglycerophosphocholine (16:0)  (mitochondrial membrane)
   Genes: Q6CVM2_KLULA

476. MLCL (2-16:1, 3-18:1, 4-16:1):PC (1-16:0, 2-18:1) acyltransferase, mitochondrial membrane (reversible), EC 2.3.1.23
   cardiolipin (1-18:1, 2-16:1, 3-18:1, 4-16:1) + 1-acylglycerophosphocholine (16:0) -> monolysocardiolipin (2-16:1, 3-18:1, 4-16:1) + phosphatidylcholine (1-16:0, 2-18:1)  (mitochondrial membrane)
   Genes: Q6CVM2_KLULA

477. MLCL (2-16:1, 3-18:1, 4-16:1):PC (1-16:0, 2-18:1) acyltransferase, mitochondrial membrane, EC 2.3.1.23
   monolysocardiolipin (2-16:1, 3-18:1, 4-16:1) + phosphatidylcholine (1-16:0, 2-18:1) -> cardiolipin (1-18:1, 2-16:1, 3-18:1, 4-16:1) + 1-acylglycerophosphocholine (16:0)  (mitochondrial membrane)
   Genes: Q6CVM2_KLULA

478. MLCL (2-16:1, 3-18:1, 4-16:1):PC (1-16:1, 2-18:1) acyltransferase, mitochondrial membrane (reversible), EC 2.3.1.23
   cardiolipin (1-18:1, 2-16:1, 3-18:1, 4-16:1) + 1-acylglycerophosphocholine (16:1) -> monolysocardiolipin (2-16:1, 3-18:1, 4-16:1) + phosphatidylcholine (1-16:1, 2-18:1)  (mitochondrial membrane)
   Genes: Q6CVM2_KLULA

479. MLCL (2-16:1, 3-18:1, 4-16:1):PC (1-16:1, 2-18:1) acyltransferase, mitochondrial membrane, EC 2.3.1.23
   monolysocardiolipin (2-16:1, 3-18:1, 4-16:1) + phosphatidylcholine (1-16:1, 2-18:1) -> cardiolipin (1-18:1, 2-16:1, 3-18:1, 4-16:1) + 1-acylglycerophosphocholine (16:1)  (mitochondrial membrane)
   Genes: Q6CVM2_KLULA

480. MLCL (2-16:1, 3-18:1, 4-16:1):PC (1-18:0, 2-18:1) acyltransferase, mitochondrial membrane (reversible), EC 2.3.1.23
   cardiolipin (1-18:1, 2-16:1, 3-18:1, 4-16:1) + 1-acylglycerophosphocholine (18:0) -> monolysocardiolipin (2-16:1, 3-18:1, 4-16:1) + phosphatidylcholine (1-18:0, 2-18:1)  (mitochondrial membrane)
   Genes: Q6CVM2_KLULA

481. MLCL (2-16:1, 3-18:1, 4-16:1):PC (1-18:0, 2-18:1) acyltransferase, mitochondrial membrane, EC 2.3.1.23
   monolysocardiolipin (2-16:1, 3-18:1, 4-16:1) + phosphatidylcholine (1-18:0, 2-18:1) -> cardiolipin (1-18:1, 2-16:1, 3-18:1, 4-16:1) + 1-acylglycerophosphocholine (18:0)  (mitochondrial membrane)
   Genes: Q6CVM2_KLULA

482. MLCL (2-16:1, 3-18:1, 4-16:1):PC (1-18:1, 2-18:1) acyltransferase, mitochondrial membrane (reversible), EC 2.3.1.23
   cardiolipin (1-18:1, 2-16:1, 3-18:1, 4-16:1) + 1-acylglycerophosphocholine (18:1) -> monolysocardiolipin (2-16:1, 3-18:1, 4-16:1) + phosphatidylcholine (1-18:1, 2-18:1)  (mitochondrial membrane)
   Genes: Q6CVM2_KLULA

483. MLCL (2-16:1, 3-18:1, 4-16:1):PC (1-18:1, 2-18:1) acyltransferase, mitochondrial membrane, EC 2.3.1.23
   monolysocardiolipin (2-16:1, 3-18:1, 4-16:1) + phosphatidylcholine (1-18:1, 2-18:1) -> cardiolipin (1-18:1, 2-16:1, 3-18:1, 4-16:1) + 1-acylglycerophosphocholine (18:1)  (mitochondrial membrane)
   Genes: Q6CVM2_KLULA

484. MLCL (1-18:1, 2-16:1, 4-16:1):PC (1-16:0, 2-18:1) acyltransferase, mitochondrial membrane (reversible), EC 2.3.1.23
   cardiolipin (1-18:1, 2-16:1, 3-18:1, 4-16:1) + 1-acylglycerophosphocholine (16:0) -> monolysocardiolipin (1-18:1, 2-16:1, 4-16:1) + phosphatidylcholine (1-16:0, 2-18:1)  (mitochondrial membrane)
   Genes: Q6CVM2_KLULA